Mycolic acid biosynthesis in Streptomyces phaeolivaceus

Class: Lipid metabolism. Proteins placed by automatic annotation (unreviewed entries).

Member: enoyl-[acyl-carrier-protein] reductase (NADH) (EC 1.3.1.9). Genes: fabI (F9278_08945, A0A5P8K128)
  a 2,3-saturated acyl-[ACP] + NAD(+) = a (2E)-enoyl-[ACP] + NADH + H(+) [RHEA:10240]
